CTP biosynthesis via de novo pathway in Marinilabilia salmonicolor

Class: Pyrimidine metabolism. Proteins placed by automatic annotation (unreviewed entries).

Sub-pathway: UDP from UMP (UMPK route)
Step 1 of 1: UMP kinase (EC 2.7.4.22). Genes: pyrH (DFO77_11768, A0A368US63)
  UMP + ATP = UDP + ADP [RHEA:24400]

Sub-pathway: CTP from UDP
Step 2 of 2: CTP synthase (glutamine hydrolyzing) (EC 6.3.4.2). Genes: pyrG (DFO77_13536, A0A2T0WQA6)
  UTP + L-glutamine + ATP + H2O = CTP + L-glutamate + ADP + phosphate + 2 H(+) [RHEA:26426]
  UTP + NH4(+) + ATP = CTP + ADP + phosphate + 2 H(+) [RHEA:16597]
  L-glutamine + H2O = L-glutamate + NH4(+) [RHEA:15889]
